Pathway: Phototransduction - fly - Pogonomyrmex barbatus (red harvester ant)
KEGG pathway pbar04745
Organism: Pogonomyrmex barbatus (red harvester ant) (Eukaryotes > Animals > Insects > Hymenoptera)
The steps and any description are KEGG's general ones. This genome's genes are matched to them by orthology.
Class: Organismal Systems > Sensory system

Interactions and regulation (reference wiring, genes placed by orthology)
  Galphaq/Gbeta76C/Ggamma30A activates Plc21C/105423419 [PLCB]/105433233 [PLCB].
  Plc21C/105423419 [PLCB]/105433233 [PLCB] activates Diacylglycerol and D-myo-Inositol 1,4,5-trisphosphate.
  Arachidonate activates Trpgamma.
  Calcium cation acts indirectly on Trpgamma.

Genes
  Galphaq (105424768): guanine nucleotide-binding protein G(q) subunit alpha isoform X1 [K04634]
  Gbeta76C (105432154): guanine nucleotide-binding protein subunit beta-2 [K07972]
  Ggamma30A (105427193): guanine nucleotide-binding protein subunit gamma-e [K04547]
  105423419: LOW QUALITY PROTEIN: 1-phosphatidylinositol 4,5-bisphosphate phosphodiesterase-like [K05858; EC 3.1.4.11]
  105433233: 1-phosphatidylinositol 4,5-bisphosphate phosphodiesterase-like isoform X1 [K05858; EC 3.1.4.11]
  Plc21C (105434284): 1-phosphatidylinositol 4,5-bisphosphate phosphodiesterase classes I and II isoform X1 [K05858; EC 3.1.4.11]
  Trpgamma (105422471): transient receptor potential-gamma protein-like [K04967]
